UDP-4-deoxy-4-formamido-beta-L-arabinose biosynthesis in Providencia burhodogranariea DSM 19968

Class: Nucleotide-sugar biosynthesis. Proteins placed by automatic annotation (unreviewed entries).

Sub-pathway: UDP-4-deoxy-4-formamido-beta-L-arabinose from UDP-alpha-D-glucuronate
Step 1 of 3: UDP-glucuronic acid oxidase (UDP-4-keto-hexauronic acid decarboxylating) (EC 1.1.1.305); UDP-4-amino-4-deoxy-L-arabinose formyltransferase (EC 2.1.2.13). Genes: arnA (OOA_07375, K8WPA4)
  UDP-alpha-D-glucuronate + NAD(+) = UDP-beta-L-threo-pentopyranos-4-ulose + CO2 + NADH [RHEA:24702]
  UDP-4-amino-4-deoxy-beta-L-arabinose + (6R)-10-formyltetrahydrofolate = UDP-4-deoxy-4-formamido-beta-L-arabinose + (6S)-5,6,7,8-tetrahydrofolate + H(+) [RHEA:24706]
Step 2 of 3: UDP-4-amino-4-deoxy-L-arabinose aminotransferase (EC 2.6.1.87). Genes: arnB (OOA_07385, K8WR20)
  UDP-4-amino-4-deoxy-beta-L-arabinose + 2-oxoglutarate = UDP-beta-L-threo-pentopyranos-4-ulose + L-glutamate [RHEA:24710]
